# Brassinosteroid biosynthesis - Actinidia eriantha (wild kiwifruit)
KEGG pathway aew00905
Organism: Actinidia eriantha (wild kiwifruit) (Eukaryotes > Plants > Eudicots > Actinidiaceae)
Projected from a reference pathway through KEGG orthologs, so not all of it need apply to this organism.
Class: Metabolism > Metabolism of terpenoids and polyketides

Brassinosteroids are a group of plant steroid hormones that regulate growth and development. More than fifty naturally occurring brassinosteroids have been identified in a wide range of plant species. The most abundant and widely occurring brassinosteroids are C28 steroids, and among them brassinolide (BL) is the most biologically active. Plants have multiple pathways for biosynthesis of BL, which are derived from the steroid biosynthetic pathway. Two pathways from campestanol to castasterone (CS), C6 oxidation and the late-C6 oxidation pathways, operate in many plants. Another branching pathway, the early-C22 oxidation pathway, was demonstrated using a brassinosteroid-deficient mutant of Arabidopsis thaliana. Recently, a new shortcut pathway from campesterol to 6-deoxotyphasterol was demonstrated by a functional analysis of cytochrome P450 monooxygenases responsible for brassinosteroid biosynthesis. Thus, at least four pathways are involved in the biosynthesis of CS, and CS is further metabolized to BL by lactonization of the B ring.

Castasterone biosynthesis, plants, campesterol => castasterone (module M00371, complete in this genome):
1) Campesterol => 22alpha-Hydroxy-campesterol. Campesterol + Oxygen + [Reduced NADPH---hemoprotein reductase] <=> 22alpha-Hydroxy-campesterol + [Oxidized NADPH---hemoprotein reductase] + H2O (R07445, EC 1.14.14.178). Catalysed by steroid 22S-hydroxylase: DWF4 (130783325); steroid 22S-hydroxylase: 130751713, 130768547.
2) 22alpha-Hydroxy-campesterol => (22S)-22-Hydroxycampest-4-en-3-one. 22alpha-Hydroxy-campesterol + [Reduced NADPH---hemoprotein reductase] + Oxygen <=> (22S)-22-Hydroxycampest-4-en-3-one + [Oxidized NADPH---hemoprotein reductase] + 2 H2O (R07446, EC 1.14.19.79). Catalysed by 3beta,22alpha-dihydroxysteroid 3-dehydrogenase: 130762959, 130764251, 130774808, 130774809, 130792753.
3) (22S)-22-Hydroxycampest-4-en-3-one => 22alpha-Hydroxy-5alpha-campestan-3-one. (22S)-22-Hydroxycampest-4-en-3-one + NADPH + H+ <=> 22alpha-Hydroxy-5alpha-campestan-3-one + NADP+ (R07447, EC 1.3.1.22). Catalysed by steroid 5-alpha-reductase: 130775674, 130794369.
4) 22alpha-Hydroxy-5alpha-campestan-3-one => 3-Dehydro-6-deoxoteasterone. 22alpha-Hydroxy-5alpha-campestan-3-one + [Reduced NADPH---hemoprotein reductase] + Oxygen <=> 3-Dehydro-6-deoxoteasterone + [Oxidized NADPH---hemoprotein reductase] + H2O (R07791, EC 1.14.14.147). Catalysed by 3-epi-6-deoxocathasterone 23-monooxygenase: ROT3 (130777622); 3-epi-6-deoxocathasterone 23-monooxygenase: 130750033, 130762039, 130787573.
5) 3-Dehydro-6-deoxoteasterone <=> 6-Deoxotyphasterol. Reaction R07473. No gene is listed for this step.
6) 6-Deoxotyphasterol => 6-Deoxocastasterone. 6-Deoxotyphasterol + NADPH + H+ + Oxygen <=> 6-Deoxocastasterone + NADP+ + H2O (R07474, EC 1.14.-.-). Catalysed by typhasterol/6-deoxotyphasterol 2alpha-hydroxylase: 130787267, 130796458.
7) 6-Deoxocastasterone => 6alpha-Hydroxycastasterone. 6-Deoxocastasterone + Oxygen + [Reduced NADPH---hemoprotein reductase] <=> 6alpha-Hydroxycastasterone + H2O + [Oxidized NADPH---hemoprotein reductase] (R07450, EC 1.14.14.179). Catalysed by brassinosteroid 6-oxygenase: 130751052, 130768177, 130778234, 130778892.
8) 6alpha-Hydroxycastasterone => Castasterone. 6alpha-Hydroxycastasterone + Oxygen + [Reduced NADPH---hemoprotein reductase] <=> Castasterone + 2 H2O + [Oxidized NADPH---hemoprotein reductase] (R07451, EC 1.14.14.179). Catalysed by brassinosteroid 6-oxygenase: 130751052, 130768177, 130778234, 130778892.

Further reactions:
  Campest-4-en-3-one => 5alpha-Campestan-3-one. Campest-4-en-3-one + NADPH + H+ <=> 5alpha-Campestan-3-one + NADP+ (R07429, EC 1.3.1.22). Catalysed by steroid 5-alpha-reductase: 130775674, 130794369.
  5alpha-Campestan-3-one => 22alpha-Hydroxy-5alpha-campestan-3-one. 5alpha-Campestan-3-one + Oxygen + [Reduced NADPH---hemoprotein reductase] <=> 22alpha-Hydroxy-5alpha-campestan-3-one + [Oxidized NADPH---hemoprotein reductase] + H2O (R07453, EC 1.14.14.178). Catalysed by steroid 22S-hydroxylase: DWF4; steroid 22S-hydroxylase: 130751713, 130768547.
  6-Deoxocathasterone => 6-Deoxoteasterone. 6-Deoxocathasterone + Oxygen <=> 6-Deoxoteasterone + H2O (R07448, EC 1.14.-.-). Catalysed by 3-epi-6-deoxocathasterone 23-monooxygenase: ROT3; 3-epi-6-deoxocathasterone 23-monooxygenase: 130750033, 130762039, 130787573.
  3-Dehydro-6-deoxoteasterone => 3-Dehydroteasterone. 3-Dehydro-6-deoxoteasterone + 2 Oxygen + 2 [Reduced NADPH---hemoprotein reductase] <=> 3-Dehydroteasterone + 3 H2O + 2 [Oxidized NADPH---hemoprotein reductase] (R07457, EC 1.14.14.179). Catalysed by brassinosteroid 6-oxygenase: 130751052, 130768177, 130778234, 130778892.
  Typhasterol => Castasterone. Typhasterol + NADPH + H+ + Oxygen <=> Castasterone + NADP+ + H2O (R07470, EC 1.14.-.-). Catalysed by typhasterol/6-deoxotyphasterol 2alpha-hydroxylase: 130787267, 130796458.
  Brassinolide <=> 26-Hydroxybrassinolide (R09762, EC 1.14.-.-). Catalysed by PHYB activation tagged suppressor 1: 130771350, 130784285, 130785578, 130790487.
  Castasterone <=> 26-Hydroxycastasterone (R09761, EC 1.14.-.-). Catalysed by PHYB activation tagged suppressor 1: 130771350, 130784285, 130785578, 130790487.
  6-Deoxoteasterone => Teasterone. 6-Deoxoteasterone + 2 Oxygen + 2 [Reduced NADPH---hemoprotein reductase] <=> Teasterone + 3 H2O + 2 [Oxidized NADPH---hemoprotein reductase] (R07455, EC 1.14.14.179). Catalysed by brassinosteroid 6-oxygenase: 130751052, 130768177, 130778234, 130778892.
  6-Deoxoteasterone <=> 3-Dehydro-6-deoxoteasterone. 6-Deoxoteasterone + [Reduced NADPH---hemoprotein reductase] + Oxygen <=> 3-Dehydro-6-deoxoteasterone + [Oxidized NADPH---hemoprotein reductase] + 2 H2O (R12965, EC 1.14.19.79). Catalysed by 3beta,22alpha-dihydroxysteroid 3-dehydrogenase: 130762959, 130764251, 130774808, 130774809, 130792753.
  3-epi-6-Deoxocathasterone => 6-Deoxotyphasterol. 3-epi-6-Deoxocathasterone + [Reduced NADPH---hemoprotein reductase] + Oxygen <=> 6-Deoxotyphasterol + [Oxidized NADPH---hemoprotein reductase] + H2O (R07792, EC 1.14.14.147). Catalysed by 3-epi-6-deoxocathasterone 23-monooxygenase: ROT3; 3-epi-6-deoxocathasterone 23-monooxygenase: 130750033, 130762039, 130787573.
  6-Deoxotyphasterol => Typhasterol. 6-Deoxotyphasterol + 2 Oxygen + 2 [Reduced NADPH---hemoprotein reductase] <=> Typhasterol + 3 H2O + 2 [Oxidized NADPH---hemoprotein reductase] (R07458, EC 1.14.14.179). Catalysed by brassinosteroid 6-oxygenase: 130751052, 130768177, 130778234, 130778892.
  Campestanol => 6-Deoxocathasterone. Campestanol + Oxygen + [Reduced NADPH---hemoprotein reductase] <=> 6-Deoxocathasterone + [Oxidized NADPH---hemoprotein reductase] + H2O (R07454, EC 1.14.14.178). Catalysed by steroid 22S-hydroxylase: DWF4; steroid 22S-hydroxylase: 130751713, 130768547.
  6-Oxocampestanol => Cathasterone. 6-Oxocampestanol + Oxygen + NADPH <=> Cathasterone + NADP+ + H2O (R07430, EC 1.14.13.-). Catalysed by steroid 22S-hydroxylase: DWF4.
  Cathasterone => Teasterone. Cathasterone + Oxygen + Reduced acceptor <=> Teasterone + H2O + Acceptor (R07431, EC 1.14.-.-). Catalysed by 3-epi-6-deoxocathasterone 23-monooxygenase: ROT3; 3-epi-6-deoxocathasterone 23-monooxygenase: 130750033, 130762039, 130787573.
  Campest-4-en-3-one => (22S)-22-Hydroxycampest-4-en-3-one. Campest-4-en-3-one + Oxygen + [Reduced NADPH---hemoprotein reductase] <=> (22S)-22-Hydroxycampest-4-en-3-one + [Oxidized NADPH---hemoprotein reductase] + H2O (R07452, EC 1.14.14.178). Catalysed by steroid 22S-hydroxylase: DWF4; steroid 22S-hydroxylase: 130751713, 130768547.
  (22S)-22-Hydroxycampest-4-en-3-one => (22R,23R)-22,23-Dihydroxy-campest-4-en-3-one. (22S)-22-Hydroxycampest-4-en-3-one + [Reduced NADPH---hemoprotein reductase] + Oxygen <=> (22R,23R)-22,23-Dihydroxy-campest-4-en-3-one + [Oxidized NADPH---hemoprotein reductase] + H2O (R07787, EC 1.14.14.147). Catalysed by 3-epi-6-deoxocathasterone 23-monooxygenase: ROT3; 3-epi-6-deoxocathasterone 23-monooxygenase: 130750033, 130762039, 130787573.
  22alpha-Hydroxy-campesterol => (22R,23R)-22,23-Dihydroxycampesterol. 22alpha-Hydroxy-campesterol + [Reduced NADPH---hemoprotein reductase] + Oxygen <=> (22R,23R)-22,23-Dihydroxycampesterol + [Oxidized NADPH---hemoprotein reductase] + H2O (R07786, EC 1.14.14.147). Catalysed by 3-epi-6-deoxocathasterone 23-monooxygenase: ROT3; 3-epi-6-deoxocathasterone 23-monooxygenase: 130750033, 130762039, 130787573.

Modules complete in this genome:
  Castasterone biosynthesis, plants, campesterol => castasterone (M00371)
